# Cellular respiration > oxidative phosphorylation > cytochrome c oxidase complex > accessory assembly components > component SURF1

Organism: Zea mays
Source: MapMan bin assignment (PLAZA 5.0)

Genes assigned to this bin (3):
- Zm00001eb099110
- Zm00001eb338430
- LOC100285706 (SURF1)

Identifier: 2.4.5.2.8
Parent bin: Cellular respiration > oxidative phosphorylation > cytochrome c oxidase complex > accessory assembly components
